Glycerolipid metabolism in Salinisphaera hydrothermalis C41B8
Subsystem of EMBL GEMs Salinisphaera hydrothermalis C41B8, a genome-scale metabolic model of Salinisphaera hydrothermalis C41B8. It holds 3 reactions and 7 genes.
The model file names no subsystems; reactions are grouped by the subsystem or pathway that their identifiers have in BiGG, VMH, KEGG or MetaCyc, so a group may be only a fragment of its pathway.

- D-Glyceraldehyde + H+ + Nicotinamide adenine dinucleotide phosphate - reduced => Glycerol + Nicotinamide adenine dinucleotide phosphate in the cytosol. Alcohol dehydrogenase  glycerol  NADP (EC 1.1.1.72), encoded by WP_037335340.1 or WP_037337186.1.
- ATP + Dihydroxyacetone => ADP + Dihydroxyacetone phosphate + H+ in the cytosol. Dihydroxyacetone kinase (EC 2.7.1.29), encoded by WP_037337997.1 or WP_037339721.1.
- D-Glyceraldehyde + H2O + Nicotinamide adenine dinucleotide => (R)-Glycerate + 2 H+ + Nicotinamide adenine dinucleotide - reduced in the cytosol. D-Glyceraldehyde dehydrogenase (EC 1.2.1.3), encoded by WP_037335715.1 or WP_037338887.1 or WP_037340295.1.

Genes: WP_037335340.1, WP_037337186.1, WP_037337997.1, WP_037339721.1, WP_037335715.1, WP_037338887.1, WP_037340295.1